Organism: Halomonas huangheensis. Proteins placed by automatic annotation (unreviewed entries).

Sub-pathway: D-glyceraldehyde 3-phosphate and glycerone phosphate from D-glucose
Step 2 of 4: glucose-6-phosphate isomerase (EC 5.3.1.9). Genes: pgi (BJB45_03625, W1N3Z9), pgi (BJB45_15090, W1N8G8), pgi (BJB45_10440, W1NB24)
  alpha-D-glucose 6-phosphate = beta-D-fructose 6-phosphate [RHEA:11816]
Step 3 of 4: diphosphate--fructose-6-phosphate 1-phosphotransferase (EC 2.7.1.90). Genes: pfp (BJB45_18065, W1NDB7)
  beta-D-fructose 6-phosphate + diphosphate = beta-D-fructose 1,6-bisphosphate + phosphate + H(+) [RHEA:13613]
Step 4 of 4: fructose-bisphosphate aldolase (EC 4.1.2.13). Genes: BJB45_14685 (W1N6K1)
  beta-D-fructose 1,6-bisphosphate = D-glyceraldehyde 3-phosphate + dihydroxyacetone phosphate [RHEA:14729]

Sub-pathway: D-glyceraldehyde 3-phosphate from glycerone phosphate
Step 1 of 1: triose-phosphate isomerase (EC 5.3.1.1). Genes: tpiA (BJB45_14835, W1N6N1), BJB45_10895 (W1NC24)
  D-glyceraldehyde 3-phosphate = dihydroxyacetone phosphate [RHEA:18585]

Sub-pathway: pyruvate from D-glyceraldehyde 3-phosphate
Step 2 of 5: phosphoglycerate kinase (EC 2.7.2.3). Genes: pgk (BJB45_14680, W1N6F4)
  (2R)-3-phosphoglycerate + ATP = (2R)-3-phospho-glyceroyl phosphate + ADP [RHEA:14801]
Step 3 of 5: phosphoglycerate mutase (2,3-diphosphoglycerate-dependent) (EC 5.4.2.11); phosphoglycerate mutase (2,3-diphosphoglycerate-independent) (EC 5.4.2.12). Genes: gpmI (BJB45_20760, W1N764)
  (2R)-2-phosphoglycerate = (2R)-3-phosphoglycerate [RHEA:15901]
Step 4 of 5: phosphopyruvate hydratase (EC 4.2.1.11). Genes: eno (BJB45_01675, W1N2Y2)
  (2R)-2-phosphoglycerate = phosphoenolpyruvate + H2O [RHEA:10164]
Step 5 of 5: pyruvate kinase (EC 2.7.1.40). Genes: BJB45_11320 (W1N857)
  pyruvate + ATP = phosphoenolpyruvate + ADP + H(+) [RHEA:18157]

Pathway: glycolysis (carbohydrate degradation) in Halomonas huangheensis.
